One subsystem of EMBL GEMs Bacillus ginsengihumi J57, a genome-scale metabolic model of Bacillus ginsengihumi J57: 26 reactions and 29 genes.
The model file names no subsystems; reactions are grouped by the subsystem or pathway that their identifiers have in BiGG, VMH, KEGG or MetaCyc, so a group may be only a fragment of its pathway.

- N2-Acetyl-L-ornithine + 2-Oxoglutarate ⇌ N-Acetyl-L-glutamate 5-semialdehyde + L-Glutamate in the cytosol. Acetylornithine transaminase (EC 2.6.1.11), encoded by argD [WP_025729188_1].
- N-Acetyl-L-glutamate 5-semialdehyde + NADP+ + Phosphate ⇌ N-Acetyl-L-glutamyl 5-phosphate + H+ + NADPH in the cytosol. N-acetyl-g-glutamyl-phosphate reductase (EC 1.2.1.38), encoded by WP_081750025.1.
- Acetyl-CoA + L-Glutamate → N-Acetyl-L-glutamate + CoA + H+ in the cytosol. N-acetylglutamate synthase (EC 2.3.1.1), encoded by argJ [WP_025729193_1] or G4D61_RS12345 [WP_025730954_1].
- N-Acetyl-L-glutamate + ATP → N-Acetyl-L-glutamyl 5-phosphate + ADP in the cytosol. Acetylglutamate kinase (EC 2.7.2.8), encoded by argB [WP_025729190_1].
- ATP + L-Glutamate → ADP + L-Glutamate 5-phosphate in the cytosol. Glutamate 5-kinase (EC 2.7.2.11), encoded by WP_025730966.1.
- L-Glutamate 5-phosphate + H+ + NADPH → L-Glutamate 5-semialdehyde + NADP+ + Phosphate in the cytosol. Glutamate-5-semialdehyde dehydrogenase (EC 1.2.1.41), encoded by G4D61_RS12290 [WP_025730965_1].
- L-Glutamate 5-semialdehyde → 1-Pyrroline-5-carboxylate + H+ + H2O in the cytosol. L-glutamate 5-semialdehyde dehydratase (spontaneous), spontaneous (no gene).
- 1-Pyrroline-5-carboxylate + 2 H2O + NAD+ → L-Glutamate + H+ + NADH in the cytosol. 1-pyrroline-5-carboxylate dehydrogenase (EC 1.5.1.12), encoded by WP_025727049.1.
- 1-Pyrroline-5-carboxylate + 2 H+ + NADPH → NADP+ + L-Proline in the cytosol. Pyrroline-5-carboxylate reductase (EC 1.5.1.2), encoded by comER [WP_025726648_1] or WP_025726822.1 or WP_035348166.1.
- S-Adenosyl-L-methionine + H+ → S-Adenosylmethioninamine + CO2 in the cytosol. Adenosylmethionine decarboxylase (EC 4.1.1.50), encoded by speD [WP_025730566_1].
- S-Adenosylmethioninamine + Putrescine → 5-Methylthioadenosine + H+ + Spermidine in the cytosol. Spermidine synthase (EC 2.5.1.16), encoded by speE [WP_025727614_1].
- 5-Methylthioadenosine + H2O → 5-Methylthio-D-ribose + Adenine in the cytosol. Methylthioadenosine nucleosidase (EC 3.2.2.9), encoded by mtnN [WP_025726628_1].
- ATP + Reduced glutathione + Spermidine → ADP + Glutathionylspermidine + H+ + Phosphate in the cytosol. Glutathionylspermidine synthetase (EC 6.3.1.8, 6.3.1.9), encoded by WP_025731545.1.
- Glutathionylspermidine + H2O → Reduced glutathione + Spermidine in the cytosol. Glutathionylspermidine amidase (EC 3.5.1.-, 3.5.1.78), encoded by WP_025731545.1.
- L-Aspartate + ATP + L-Citrulline → AMP + N(omega)-(L-Arginino)succinate + H+ + Diphosphate in the cytosol. Argininosuccinate synthase (EC 6.3.4.5), encoded by G4D61_RS11470 [WP_025729180_1].
- N(omega)-(L-Arginino)succinate ⇌ L-Arginine + Fumarate in the cytosol. Argininosuccinate lyase (EC 4.3.2.1), encoded by WP_025729178.1.
- L-Arginine + H+ → Agmatine + CO2 in the cytosol. Arginine decarboxylase (EC 4.1.1.19), encoded by G4D61_RS01770 [WP_025730169_1].
- Agmatine + H2O → Putrescine + Urea in the cytosol. Agmatinase (EC 3.5.3.11), encoded by speB [WP_025727615_1].
- 2-Oxoglutarate + Putrescine → 4-Aminobutanal + L-Glutamate in the cytosol. Putrescine Transaminase (EC 2.6.1.82), no gene assigned.
- 4-Aminobutanal + H2O + NAD+ → 4-Aminobutanoate + 2 H+ + NADH in the cytosol. Aminobutyraldehyde dehydrogenase (EC 1.2.1.3), encoded by WP_025726848.1 or G4D61_RS07700 [WP_025729313_1].
- 4-Aminobutanoate + 2-Oxoglutarate → L-Glutamate + Succinic semialdehyde in the cytosol. 4-aminobutyrate transaminase (EC 2.6.1.19), encoded by G4D61_RS07975 [WP_025730643_1] or WP_025731463.1.
- H2O + NAD+ + Succinic semialdehyde → 2 H+ + NADH + Succinate in the cytosol. Succinate-semialdehyde dehydrogenase (NAD) (EC 1.2.1.24), encoded by WP_025731464.1.
- H2O + NADP+ + Succinic semialdehyde → 2 H+ + NADPH + Succinate in the cytosol. Succinate-semialdehyde dehydrogenase (NADP) (EC 1.2.1.79), encoded by WP_025731464.1.
- 2 ATP + L-Glutamine + H2O + Bicarbonate → 2 ADP + Carbamoyl phosphate + L-Glutamate + 2 H+ + Phosphate in the cytosol. Carbamoyl-phosphate synthase (glutamine-hydrolysing) (EC 6.3.5.5), encoded by (carB [WP_025728778_1] and G4D61_RS01450 [WP_025728780_1]) or (carB [WP_025729184_1] and G4D61_RS11485 [WP_025729186_1]).
- Ornithine → Ammonium + L-Proline in the cytosol. Ornithine cyclodeaminase (EC 4.3.1.12), encoded by WP_025730065.1.
- 2-Oxoglutarate + Ornithine → L-Glutamate + L-Glutamate 5-semialdehyde in the cytosol. Ornithine transaminase (EC 2.6.1.13), encoded by G4D61_RS12860 [WP_025727048_1] or argD [WP_025729188_1].

Genes: G4D61_RS07975, WP_025731463.1, WP_025726848.1, G4D61_RS07700, argB, argJ, G4D61_RS12345, argD, speD, speB, WP_081750025.1, G4D61_RS01770, WP_025729178.1, G4D61_RS11470, carB, G4D61_RS01450, G4D61_RS11485, G4D61_RS12290, WP_025730966.1, WP_025731545.1, mtnN, WP_025730065.1, G4D61_RS12860, WP_025727049.1, comER, WP_025726822.1, WP_035348166.1, speE, WP_025731464.1

Subsystem: Arginine and proline metabolism